Organism: Avicennia marina
Source: MapMan bin assignment (PLAZA 5.0)

Genes assigned to this bin (6):
MSTRG.4356, MSTRG.12361, MSTRG.24888, MSTRG.9689, MSTRG.23469, MSTRG.17683

MapMan bin: Chromatin organisation > post-translational histone modification > histone deacetylation > HD1 histone deacetylase family > class-I histone deacetylase activities > histone deacetylase (HDA8)
Identifier: 12.3.2.1.1.3
Parent bin: Chromatin organisation > post-translational histone modification > histone deacetylation > HD1 histone deacetylase family > class-I histone deacetylase activities
